Ubiquinone biosynthesis in Cupidesulfovibrio liaohensis KPS

Genome GCF_031326125.1 (Thermodesulfobacteriota); 4 of 9 orthologous groups present.

- UbiA, 4-hydroxybenzoate polyprenyltransferase (COG0382; EC 2.5.1.39): KPS_RS08075 (WP_309542830.1, 286 aa)
  an all-trans-polyprenyl diphosphate + 4-hydroxybenzoate = a 4-hydroxy-3-(all-trans-polyprenyl)benzoate + diphosphate
- UbiD, 3-polyprenyl-4-hydroxybenzoate decarboxylase catalytic subunit (COG0043; EC 4.1.1.98): KPS_RS18145 (WP_309541492.1, 627 aa)
  a 4-hydroxy-3-(all-trans-polyprenyl)benzoate + H(+) = a 2-(all-trans-polyprenyl)phenol + CO2
- UbiX, 3-polyprenyl-4-hydroxybenzoate decarboxylase partner subunit (COG0163; EC 2.5.1.129): KPS_RS11850 (WP_309540452.1, 208 aa)
  dimethylallyl phosphate + FMNH2 = prenylated FMNH2 + phosphate
- UbiG, 2-polyprenyl-6-hydroxyphenol methylase (COG2227; EC 2.1.1.222): KPS_RS04130 (WP_309542169.1, 259 aa), KPS_RS04155 (WP_309542174.1, 275 aa), KPS_RS04165 (WP_309542176.1, 279 aa), KPS_RS04205 (WP_309542184.1, 460 aa), KPS_RS14760 (WP_309540940.1, 224 aa)
  a 3-(all-trans-polyprenyl)benzene-1,2-diol + S-adenosyl-L-methionine = a 2-methoxy-6-(all-trans-polyprenyl)phenol + S-adenosyl-L-homocysteine + H(+)
Not found in this genome: UbiC (COG3161), UbiH (COG0654), AarF (COG0661), COQ7 (COG2941), COQ4 (COG5031)
